A KEGG organism pathway
Organism: Pontimonas salivibrio (Prokaryotes > Bacteria > Actinomycetota > Pontimonas)
Derived from the reference map by orthology, which does not show that the pathway is active here.
Only part of this genome's gene assignments is listed here.

[Reaction sequence 1]
Step 1: L-Serine <=> O-Acetyl-L-serine. L-Serine + Acetyl-CoA <=> O-Acetyl-L-serine + CoA (R00586, EC 2.3.1.30). Catalysed by serine O-acetyltransferase: C3B54_1172.
Step 2: O-Acetyl-L-serine + Hydrogen sulfide => L-Cysteine. O-Acetyl-L-serine + Hydrogen sulfide <=> L-Cysteine + Acetate (R00897, EC 2.5.1.47). Catalysed by cysteine synthase: C3B54_1173.

[Further reactions]
3-Sulfino-L-alanine => 3-Sulfinylpyruvate. 3-Sulfino-L-alanine + 2-Oxoglutarate <=> 3-Sulfinylpyruvate + L-Glutamate (R02619, EC 2.6.1.1). Catalysed by aspartate aminotransferase: C3B54_1115.
L-Cysteine <=> Mercaptopyruvate. L-Cysteine + 2-Oxoglutarate <=> Mercaptopyruvate + Glutamate (R00896, EC 2.6.1.1). Catalysed by aspartate aminotransferase: C3B54_1115.
L-Cysteate <=> 3-Sulfopyruvate. L-Cysteate + 2-Oxoglutarate <=> 3-Sulfopyruvate + L-Glutamate (R02433, EC 2.6.1.1). Catalysed by aspartate aminotransferase: C3B54_1115.
3-Phosphonooxypyruvate <=> 3-Phospho-D-glycerate. 3-Phospho-D-glycerate + NAD+ <=> 3-Phosphonooxypyruvate + NADH + H+ (R01513, EC 1.1.1.95). Catalysed by D-3-phosphoglycerate dehydrogenase / 2-oxoglutarate reductase: C3B54_11677.
O-Phospho-L-serine => L-Cysteine. O-Phospho-L-serine + Hydrogen sulfide <=> L-Cysteine + Orthophosphate (R07274, EC 2.5.1.47). Catalysed by cysteine synthase: C3B54_1173.

The pathway described above: Cysteine and methionine metabolism - Pontimonas salivibrio
KEGG pathway psai00270
Class: Metabolism > Amino acid metabolism

[Modules complete in this genome]
Cysteine biosynthesis, serine => cysteine (M00021)
